Organism: Bifidobacterium simiarum. Proteins placed by automatic annotation (unreviewed entries).

Sub-pathway: (S)-lactate from pyruvate
Step 1 of 1: L-lactate dehydrogenase (EC 1.1.1.27). Genes: ldh (CSQ87_09690, A0A2M9HCK7), ldh (CSQ87_01150, A0A2M9HHA3)
  (S)-lactate + NAD(+) = pyruvate + NADH + H(+) [RHEA:23444]

Pathway: pyruvate fermentation to lactate (fermentation) in Bifidobacterium simiarum.
